Edwardsiella piscicida S07-348

Carbohydrate-active enzymes of this genome, by CAZy family (locus or protein name [GenBank protein]).
Taxonomy ID: 1263550
Lineage: cellular organisms; Bacteria; Pseudomonadati; Pseudomonadota; Gammaproteobacteria; Enterobacterales; Hafniaceae; Edwardsiella
Glycoside Hydrolases (GH) in 36 proteins; GlycosylTransferases (GT) in 43 proteins; Polysaccharide Lyases (PL) in 2 proteins; Carbohydrate Esterases (CE) in 3 proteins; Carbohydrate-Binding Modules (CBM) in 7 proteins

GH1
  DCF39_08305 (AscB) [UCQ46193.1]
  DCF39_14980 [UCQ44038.1]
GH2
  DCF39_15245 (UidA) [UCQ44085.1]
  DCF39_09600 [UCQ43051.1]
GH3
  DCF39_00085 [UCQ44556.1]
  DCF39_14475 [UCQ43946.1]
  DCF39_09010 (NagZ) [UCQ42939.1]
  DCF39_11715 (BglX) [UCQ43460.1]
GH4
  DCF39_09495 [UCQ43030.1]
  DCF39_15185 [UCQ44075.1]
GH8
  DCF39_16895 (BcsZ) [UCQ44392.1]
GH13
  DCF39_08015 [UCQ45979.1]
GH20
  DCF39_13125 [UCQ46221.1]
GH23
  DCF39_07555 [UCQ45891.1]
  DCF39_13560 [UCQ43787.1]
  DCF39_03720 (MltF) [UCQ45209.1]
  DCF39_04270 [UCQ45307.1]
  DCF39_01195 (MltC) [UCQ44746.1]
  DCF39_02585 (SltY) [UCQ46136.1]
  DCF39_09170 [UCQ42968.1]
  DCF39_13365 [UCQ43753.1]
GH23+CBM50+CBM50
  DCF39_14255 (MltD) [UCQ43915.1]
GH24
  DCF39_09280 [UCQ42989.1]
GH33
  DCF39_05975 [UCQ45614.1]
GH73
  DCF39_05925 (FlgJ) [UCQ45605.1]
GH77
  DCF39_16535 (MalQ) [UCQ44323.1]
GH102
  DCF39_03440 (MltA) [UCQ45154.1]
GH105
  DCF39_12705 [UCQ43644.1]
GH108
  DCF39_12345 [UCQ43579.1]
  DCF39_07835 [UCQ45945.1]
GH154
  DCF39_12690 [UCQ43641.1]
GH186
  DCF39_05540 [UCQ46159.1]
GHnc
  DCF39_10450 (MltG) [UCQ43216.1]
GT2
  DCF39_04020 [UCQ45259.1]
  DCF39_05545 (MdoH) [UCQ45539.1]
  DCF39_09615 [UCQ43054.1]
  DCF39_09580 [UCQ43047.1]
  DCF39_06200 (ArnC) [UCQ45652.1]
  DCF39_05710 [UCQ45571.1]
  DCF39_05720 [UCQ45573.1]
  DCF39_16905 (BcsA) [UCQ44394.1]
  DCF39_00200 [UCQ44578.1]
  DCF39_09665 [UCQ43064.1]
GT4
  DCF39_05735 [UCQ45576.1]
  DCF39_00230 [UCQ44584.1]
  DCF39_05725 [UCQ45574.1]
  DCF39_00240 [UCQ44586.1]
  DCF39_09675 [UCQ43065.1]
  DCF39_05730 [UCQ45575.1]
  DCF39_00215 [UCQ44581.1]
  DCF39_00210 [UCQ44580.1]
  DCF39_00235 [UCQ44585.1]
GT5
  DCF39_16560 (GlgA) [UCQ44328.1]
GT9
  DCF39_00220 (RfaQ) [UCQ44582.1]
  DCF39_00255 (RfaF) [UCQ44589.1]
  DCF39_00250 (RfaC) [UCQ44588.1]
GT19
  DCF39_03610 (LpxB) [UCQ45188.1]
GT25
  DCF39_11240 [UCQ43370.1]
GT26
  DCF39_00410 (RffM) [UCQ44619.1]
GT28
  DCF39_03065 (MurG) [UCQ45086.1]
GT30
  DCF39_00205 (WaaA) [UCQ44579.1]
GT35
  DCF39_13475 (GlgP) [UCQ43775.1]
  DCF39_16565 (GlgP) [UCQ46247.1]
  DCF39_16530 (MalP) [UCQ44322.1]
GT51
  DCF39_02530 (MtgA) [UCQ44991.1]
  DCF39_16355 (MrcA) [UCQ44290.1]
  DCF39_03335 (MrcB) [UCQ45137.1]
GT52
  DCF39_05765 [UCQ45581.1]
GT56
  DCF39_00400 [UCQ44617.1]
GT73
  DCF39_11705 [UCQ43458.1]
GT83
  DCF39_06215 (ArnT) [UCQ45655.1]
GT119
  DCF39_03060 (FtsW) [UCQ45085.1]
  DCF39_13315 (MrdB) [UCQ43743.1]
GT120
  DCF39_00405 (WzyE) [UCQ44618.1]
GT121
  DCF39_00245 [UCQ44587.1]
GT134
  DCF39_05715 [UCQ45572.1]
PL8
  DCF39_14735 [UCQ43994.1]
  DCF39_14730 [UCQ43993.1]
CE9
  DCF39_13155 (NagA) [UCQ43718.1]
  DCF39_12710 (NagA) [UCQ43645.1]
CE11
  DCF39_03095 (LpxC) [UCQ45092.1]
CBM34+GH13
  DCF39_04570 (MalZ) [UCQ45364.1]
CBM48+GH13
  DCF39_16545 (GlgB) [UCQ44325.1]
  DCF39_16550 (GlgX) [UCQ44326.1]
CBM50
  DCF39_14530 (NlpD) [UCQ46231.1]
  DCF39_06910 (MepM) [UCQ45776.1]
CBM50+CBM50
  DCF39_01610 (AmiB) [UCQ44821.1]